A KEGG organism pathway
Organism: Acinetobacter suaedae (Prokaryotes > Bacteria > other Gammaproteobacteria > Acinetobacter)
Genes are placed on KEGG's reference pathway by orthology. The organism may not use every step.
Only part of this genome's gene assignments is listed here.

Reactions
  Aminoimidazole ribotide => 4-Amino-2-methyl-5-(phosphooxymethyl)pyrimidine. Aminoimidazole ribotide + S-Adenosyl-L-methionine <=> 4-Amino-2-methyl-5-(phosphooxymethyl)pyrimidine + 5'-Deoxyadenosine + L-Methionine + Formate + CO (R03472, EC 4.1.99.17). Catalysed by phosphomethylpyrimidine synthase: thiC (F2A31_14370).
  Thiamin monophosphate => Thiamin diphosphate. ATP + Thiamin monophosphate <=> ADP + Thiamin diphosphate (R00617, EC 2.7.4.16). Catalysed by thiamine-monophosphate kinase: thiL (F2A31_00345).
  Glycine => Iminoglycine. Glycine + Oxygen <=> Iminoglycine + Hydrogen peroxide (R07463, EC 1.4.3.19). Catalysed by glycine oxidase: thiO (F2A31_11235).
  Thiamin monophosphate => Thiamine. Thiamin monophosphate + H2O <=> Thiamine + Orthophosphate (R02135, EC 3.1.3.1, 3.1.3.100). Catalysed by alkaline phosphatase: phoA (F2A31_07435); ribosome biogenesis GTPase / thiamine phosphate phosphatase: rsgA (F2A31_13020).
  5-(2-Hydroxyethyl)-4-methylthiazole => 4-Methyl-5-(2-phosphooxyethyl)thiazole. ATP + 5-(2-Hydroxyethyl)-4-methylthiazole <=> ADP + 4-Methyl-5-(2-phosphooxyethyl)thiazole (R04448, EC 2.7.1.50). Catalysed by hydroxyethylthiazole kinase: thiM (F2A31_06440).
  Thiamin diphosphate => Thiamin monophosphate. Thiamin diphosphate + H2O <=> Thiamin monophosphate + Orthophosphate (R00615, EC 3.6.1.-). Catalysed by ribosome biogenesis GTPase / thiamine phosphate phosphatase: rsgA.
  D-Glyceraldehyde 3-phosphate + Pyruvate => 1-Deoxy-D-xylulose 5-phosphate. Pyruvate + D-Glyceraldehyde 3-phosphate <=> 1-Deoxy-D-xylulose 5-phosphate + CO2 (R05636, EC 2.2.1.7). Catalysed by 1-deoxy-D-xylulose-5-phosphate synthase: F2A31_01785.

This pathway is Thiamine metabolism - Acinetobacter suaedae.
KEGG pathway asue00730
Class: Metabolism > Metabolism of cofactors and vitamins

Modules complete in this genome
  Thiamine salvage pathway, HMP/HET => TMP (M00899)
